One subsystem of Gut microbiome atlas model msp_0788, a genome-scale metabolic model of unclassified Rhodospirillaceae (metagenomic species pangenome msp_0788): 5 reactions.
The model file names no subsystems; reactions are grouped by the subsystem or pathway that their identifiers have in BiGG, VMH, KEGG or MetaCyc, so a group may be only a fragment of its pathway.

1. Succinate:CoA ligase (ADP-forming), EC 6.2.1.4, 6.2.1.5
   ATP + CoA + Succinate ⇌ ADP + Phosphate + Succinyl-CoA  (cytosol)

2. Succinate:CoA ligase (GDP-forming), EC 6.2.1.4
   CoA + Succinate + GTP ⇌ Phosphate + GDP + Succinyl-CoA  (cytosol)

3. Succinate:CoA ligase (GDP-forming), EC 6.2.1.4
   CoA + Succinate + ITP ⇌ Phosphate + Succinyl-CoA + IDP  (cytosol)

4. (S)-Malate hydro-lyase, EC 4.2.1.2
   L-Malate ⇌ H2O + Fumarate  (cytosol)

5. Succinate:ubiquinone oxidoreductase, EC 1.3.5.1
   Succinate + Q ⇌ Fumarate + QH2  (cytosol)

Subsystem: Citrate cycle (TCA cycle)